Galactose metabolism in Gracilibacillus oryzae

Class: Carbohydrate metabolism. Proteins placed by automatic annotation (unreviewed entries).

Member: galactokinase (EC 2.7.1.6). Genes: galK (F9U64_08350, A0A7C8KVT0)
  alpha-D-galactose + ATP = alpha-D-galactose 1-phosphate + ADP + H(+) [RHEA:13553]
Member: UDP-glucose--hexose-1-phosphate uridylyltransferase (EC 2.7.7.12). Genes: galT (F9U64_08360, A0A7C8KYZ4)
  alpha-D-galactose 1-phosphate + UDP-alpha-D-glucose = alpha-D-glucose 1-phosphate + UDP-alpha-D-galactose [RHEA:13989]
Member: UDP-glucose 4-epimerase (EC 5.1.3.2). Genes: galE (F9U64_08355, A0A7C8KZX3)
  UDP-alpha-D-glucose = UDP-alpha-D-galactose [RHEA:22168]
